# Sulfur metabolism - Bacillus selenitireducens
KEGG pathway bse00920
Organism: Bacillus selenitireducens (Prokaryotes > Bacteria > Bacilli > Salisediminibacterium)
Derived from the reference map by orthology, which does not show that the pathway is active here.
Class: Metabolism > Energy metabolism

Cysteine biosynthesis, serine => cysteine (module M00021, complete in this genome)
1) L-Serine => O-Acetyl-L-serine. L-Serine + Acetyl-CoA <=> O-Acetyl-L-serine + CoA (R00586, EC 2.3.1.30). Catalysed by serine O-acetyltransferase: Bsel_0090.
2) O-Acetyl-L-serine + Hydrogen sulfide => L-Cysteine. O-Acetyl-L-serine + Hydrogen sulfide <=> L-Cysteine + Acetate (R00897, EC 2.5.1.47). Catalysed by cysteine synthase: Bsel_1245.

Further reactions
* 3'-Phosphoadenylyl sulfate => Adenylyl sulfate. 3'-Phosphoadenylyl sulfate + H2O <=> Adenylyl sulfate + Orthophosphate (R00508, EC 3.1.3.7). Catalysed by bifunctional oligoribonuclease and PAP phosphatase NrnA: Bsel_1343.
* O-Succinyl-L-homoserine + Hydrogen sulfide => Succinate + L-Homocysteine. O-Succinyl-L-homoserine + Hydrogen sulfide <=> L-Homocysteine + Succinate (R01288, EC 2.5.1.48). Catalysed by cystathionine gamma-synthase: Bsel_0483.
* Thiosulfate => Sulfite. Thiosulfate + Cyanide ion <=> Sulfite + Thiocyanate (R01931, EC 2.8.1.1). Catalysed by thiosulfate/3-mercaptopyruvate sulfurtransferase: Bsel_2866, Bsel_3279.
* Thiosulfate <=> Hydrogen sulfide + Sulfite. Thiosulfate + Menaquinol <=> Sulfite + Hydrogen sulfide + Menaquinone (R10149, EC 1.8.5.5). Catalysed by thiosulfate reductase / polysulfide reductase chain A: Bsel_1476.
* L-Homoserine => O-Succinyl-L-homoserine. Succinyl-CoA + L-Homoserine <=> CoA + O-Succinyl-L-homoserine (R01777, EC 2.3.1.46). Catalysed by homoserine O-succinyltransferase/O-acetyltransferase: Bsel_3265.

Other genes on the map
* Bsel_1301: aliphatic sulfonates family ABC transporter, periplasmic ligand-binding protein [K15553]
* Bsel_1300: binding-protein-dependent transport systems inner membrane component [K15554]
* Bsel_1299: ABC transporter related protein [K15555; EC 7.6.2.14]

Modules complete in this genome
* Cysteine biosynthesis, serine => cysteine (M00021)
